Organism: Ananas comosus
Source: MapMan bin assignment (PLAZA 5.0)

Genes assigned to this bin (9):
Aco002292, Aco010326, Aco010666, LOC109708286, LOC109711916, LOC109712343, LOC109715912, LOC109720683, LOC109722642

MapMan bin: RNA biosynthesis > transcriptional regulation > transcription factor (TCP)
Identifier: 15.5.19
Parent bin: RNA biosynthesis > transcriptional regulation
